GDP-L-fucose biosynthesis via de novo pathway in Granulicella rosea

Class: Nucleotide-sugar biosynthesis. Proteins placed by automatic annotation (unreviewed entries).

Sub-pathway: GDP-L-fucose from GDP-alpha-D-mannose
Step 2 of 2: GDP-L-fucose synthase (EC 1.1.1.271). Genes: fcl (SAMN05421770_11532, A0A239MKW9)
  GDP-beta-L-fucose + NADP(+) = GDP-4-dehydro-alpha-D-rhamnose + NADPH + H(+) [RHEA:18885]
